Organism: Methylocella tundrae. Proteins placed by automatic annotation (unreviewed entries).

Sub-pathway: 2-hydroxy-3-oxobutyl phosphate from D-ribulose 5-phosphate
Step 1 of 1: 3,4-dihydroxy-2-butanone-4-phosphate synthase (EC 4.1.99.12). Genes: ribBA (MPC4_20066, A0A8B6M4Y8)
  D-ribulose 5-phosphate = (2S)-2-hydroxy-3-oxobutyl phosphate + formate + H(+) [RHEA:18457]

Sub-pathway: 5-amino-6-(D-ribitylamino)uracil from GTP
Step 2 of 4: diaminohydroxyphosphoribosylaminopyrimidine deaminase (EC 3.5.4.26); 5-amino-6-(5-phosphoribosylamino)uracil reductase (EC 1.1.1.193). Genes: ribD (MPC4_50046, A0A8B6MCA7)
  2,5-diamino-6-hydroxy-4-(5-phosphoribosylamino)-pyrimidine + H2O + H(+) = 5-amino-6-(5-phospho-D-ribosylamino)uracil + NH4(+) [RHEA:21868]
  5-amino-6-(5-phospho-D-ribitylamino)uracil + NADP(+) = 5-amino-6-(5-phospho-D-ribosylamino)uracil + NADPH + H(+) [RHEA:17845]

Sub-pathway: riboflavin from 2-hydroxy-3-oxobutyl phosphate and 5-amino-6-(D-ribitylamino)uracil
Step 1 of 2: 6,7-dimethyl-8-ribityllumazine synthase (EC 2.5.1.78). Genes: ribH (MPC4_40064, A0A8B6M8W3)
  (2S)-2-hydroxy-3-oxobutyl phosphate + 5-amino-6-(D-ribitylamino)uracil = 6,7-dimethyl-8-(1-D-ribityl)lumazine + phosphate + 2 H2O + H(+) [RHEA:26152]

Pathway: riboflavin biosynthesis (cofactor biosynthesis) in Methylocella tundrae.
